Cell wall organisation > hemicellulose > arabinogalactan > biosynthesis
Aquilegia oxysepala, MapMan bin assignment (PLAZA 5.0)

Identifier: 21.2.5.1
Parent bin: Cell wall organisation > hemicellulose > arabinogalactan
Child terms with annotated genes: Cell wall organisation > hemicellulose > arabinogalactan > biosynthesis > beta-1,3-galactosyltransferase (6); Cell wall organisation > hemicellulose > arabinogalactan > biosynthesis > beta-1,6-galactosyltransferase (1); Cell wall organisation > hemicellulose > arabinogalactan > biosynthesis > beta-1,6-glucuronosyltransferase (2); Cell wall organisation > hemicellulose > arabinogalactan > biosynthesis > beta-1,3-arabinofuranosyltransferase (RAY) (1)

Cell wall organisation > hemicellulose > arabinogalactan > biosynthesis > beta-1,3-galactosyltransferase (6):
Aqoxy1G02114, Aqoxy1G03154, Aqoxy4G01874, Aqoxy5G02469, Aqoxy5G04335, Aqoxy6G00023

Cell wall organisation > hemicellulose > arabinogalactan > biosynthesis > beta-1,6-galactosyltransferase (1):
Aqoxy2G01228

Cell wall organisation > hemicellulose > arabinogalactan > biosynthesis > beta-1,6-glucuronosyltransferase (2):
Aqoxy3G03225, Aqoxy2G02088

Cell wall organisation > hemicellulose > arabinogalactan > biosynthesis > beta-1,3-arabinofuranosyltransferase (RAY) (1):
Aqoxy3G01212
